Biotin biosynthesis in Azonexus fungiphilus

Class: Cofactor biosynthesis. Proteins placed by automatic annotation (unreviewed entries).

Sub-pathway: 7,8-diaminononanoate from 8-amino-7-oxononanoate (SAM route)
Step 1 of 1: adenosylmethionine--8-amino-7-oxononanoate transaminase (EC 2.6.1.62). Genes: bioA (DFR40_2191, A0A495WAQ4)
  (8S)-8-amino-7-oxononanoate + S-adenosyl-L-methionine = S-adenosyl-4-methylsulfanyl-2-oxobutanoate + (7R,8S)-7,8-diammoniononanoate [RHEA:16861]

Sub-pathway: biotin from 7,8-diaminononanoate
Step 1 of 2: dethiobiotin synthase (EC 6.3.3.3). Genes: bioD (DFR40_2185, A0A495W910)
  (7R,8S)-7,8-diammoniononanoate + CO2 + ATP = (4R,5S)-dethiobiotin + ADP + phosphate + 3 H(+) [RHEA:15805]
Step 2 of 2: biotin synthase (EC 2.8.1.6). Genes: bioB (DFR40_0327, A0A495WM87)
  (4R,5S)-dethiobiotin + (sulfur carrier)-SH + 2 reduced [2Fe-2S]-[ferredoxin] + 2 S-adenosyl-L-methionine = (sulfur carrier)-H + biotin + 2 5'-deoxyadenosine + 2 L-methionine + 2 oxidized [2Fe-2S]-[ferredoxin] [RHEA:22060]

Not placed at a step:
Member: malonyl-[acyl-carrier protein] O-methyltransferase (EC 2.1.1.197). Genes: bioC (DFR40_2186, A0A495W968), bioC (DFR40_0326, A0A495WM11)
  malonyl-[ACP] + S-adenosyl-L-methionine = malonyl-[ACP] methyl ester + S-adenosyl-L-homocysteine [RHEA:17105]
Member: 8-amino-7-oxononanoate synthase (EC 2.3.1.47). Genes: bioF (DFR40_2188, A0A495WAQ8)
  6-carboxyhexanoyl-[ACP] + L-alanine + H(+) = (8S)-8-amino-7-oxononanoate + holo-[ACP] + CO2 [RHEA:42288]
